# Glycine, serine and threonine metabolism - Shewanella maritima
KEGG pathway smai00260
Organism: Shewanella maritima (Prokaryotes > Bacteria > other Gammaproteobacteria > Shewanella)
The steps and any description are KEGG's general ones. This genome's genes are matched to them by orthology.
Class: Metabolism > Amino acid metabolism

[Threonine biosynthesis, aspartate => homoserine => threonine (module M00018, complete in this genome)]
1) L-Aspartate => 4-Phospho-L-aspartate. ATP + L-Aspartate <=> ADP + 4-Phospho-L-aspartate (R00480, EC 2.7.2.4). Catalysed by bifunctional aspartokinase / homoserine dehydrogenase 1: thrA (EXU30_15570).
2) 4-Phospho-L-aspartate => L-Aspartate 4-semialdehyde. L-Aspartate 4-semialdehyde + Orthophosphate + NADP+ <=> 4-Phospho-L-aspartate + NADPH + H+ (R02291, EC 1.2.1.11). Catalysed by aspartate-semialdehyde dehydrogenase: EXU30_02635.
3) L-Aspartate 4-semialdehyde <=> L-Homoserine. L-Homoserine + NAD+ <=> L-Aspartate 4-semialdehyde + NADH + H+ (R01773, EC 1.1.1.3). Catalysed by bifunctional aspartokinase / homoserine dehydrogenase 1: thrA. Alternatively: L-Homoserine + NADP+ <=> L-Aspartate 4-semialdehyde + NADPH + H+ (R01775, EC 1.1.1.3). Catalysed by bifunctional aspartokinase / homoserine dehydrogenase 1: thrA.
4) L-Homoserine => O-Phospho-L-homoserine. ATP + L-Homoserine <=> ADP + O-Phospho-L-homoserine (R01771, EC 2.7.1.39). Catalysed by homoserine kinase: EXU30_15575.
5) O-Phospho-L-homoserine => L-Threonine. O-Phospho-L-homoserine + H2O <=> L-Threonine + Orthophosphate (R01466, EC 4.2.3.1). Catalysed by threonine synthase: EXU30_15580.

[Serine biosynthesis, glycerate-3P => serine (module M00020, complete in this genome)]
1) 3-Phospho-D-glycerate <=> 3-Phosphonooxypyruvate. 3-Phospho-D-glycerate + NAD+ <=> 3-Phosphonooxypyruvate + NADH + H+ (R01513, EC 1.1.1.95). Catalysed by D-3-phosphoglycerate dehydrogenase / 2-oxoglutarate reductase: EXU30_07565.
2) 3-Phosphonooxypyruvate <=> O-Phospho-L-serine. O-Phospho-L-serine + 2-Oxoglutarate <=> 3-Phosphonooxypyruvate + L-Glutamate (R04173, EC 2.6.1.52). Catalysed by phosphoserine aminotransferase: serC (EXU30_00440).
3) O-Phospho-L-serine => L-Serine. O-Phospho-L-serine + H2O <=> L-Serine + Orthophosphate (R00582, EC 3.1.3.3). Catalysed by phosphoserine phosphatase: serB (EXU30_05370).

[Glycine cleavage system (module M00621, complete in this genome)]
1) Glycine + Lipoylprotein <=> [Protein]-S8-aminomethyldihydrolipoyllysine + CO2 (R03425, EC 1.4.4.2). Catalysed by glycine cleavage system P protein (glycine dehydrogenase): gcvP (EXU30_14540).
2) [Protein]-S8-aminomethyldihydrolipoyllysine + Tetrahydrofolate <=> Dihydrolipoylprotein + 5,10-Methylenetetrahydrofolate + Ammonia (R04125, EC 2.1.2.10). Catalysed by glycine cleavage system T protein (aminomethyltransferase): gcvT (EXU30_14530).
3) Dihydrolipoylprotein => Lipoylprotein. Dihydrolipoylprotein + NAD+ <=> Lipoylprotein + NADH + H+ (R03815, EC 1.8.1.4). Catalysed by dihydrolipoyl dehydrogenase: lpdA (EXU30_11520).
4) From the substrate of step 2: Glycine + Tetrahydrofolate => Ammonia + 5,10-Methylenetetrahydrofolate. Glycine + Tetrahydrofolate + NAD+ <=> 5,10-Methylenetetrahydrofolate + Ammonia + CO2 + NADH + H+ (R01221, EC 1.4.1.27). Catalysed by glycine cleavage system P protein (glycine dehydrogenase): gcvP; dihydrolipoyl dehydrogenase: lpdA; glycine cleavage system T protein (aminomethyltransferase): gcvT; glycine cleavage system H protein: gcvH (EXU30_14535).

[Further reactions]
* Glycine <=> L-Serine. 5,10-Methylenetetrahydrofolate + Glycine + H2O <=> Tetrahydrofolate + L-Serine (R00945, EC 2.1.2.1). Catalysed by glycine hydroxymethyltransferase: EXU30_05270.
* L-Serine => Pyruvate. L-Serine <=> Pyruvate + Ammonia (R00220, EC 4.3.1.17, 4.3.1.19). Catalysed by L-serine dehydratase: EXU30_01815, EXU30_18150; threonine dehydratase: ilvA (EXU30_12870).
* L-Threonine <=> Glycine. L-Threonine <=> Glycine + Acetaldehyde (R00751, EC 4.1.2.48). Catalysed by threonine aldolase: EXU30_03320.
* Glycine <=> L-2-Amino-3-oxobutanoic acid. Acetyl-CoA + Glycine <=> CoA + L-2-Amino-3-oxobutanoic acid (R00371, EC 2.3.1.29). Catalysed by glycine C-acetyltransferase: EXU30_10910.
* Glycine <=> Glyoxylate. Glycine + 2-Oxoglutarate <=> Glyoxylate + L-Glutamate (R00372, EC 2.6.1.44). Catalysed by alanine-glyoxylate transaminase / serine-glyoxylate transaminase / serine-pyruvate transaminase: EXU30_12875.
* Glycine <=> L-Allothreonine. L-Allothreonine <=> Glycine + Acetaldehyde (R06171, EC 4.1.2.48). Catalysed by threonine aldolase: EXU30_03320.
* L-Threonine => 2-Oxobutanoate. L-Threonine <=> 2-Oxobutanoate + Ammonia (R00996, EC 4.3.1.19). Catalysed by threonine dehydratase: ilvA.
* L-Threonine => L-2-Amino-3-oxobutanoic acid. L-Threonine + NAD+ <=> L-2-Amino-3-oxobutanoic acid + NADH + H+ (R01465, EC 1.1.1.103). Catalysed by threonine 3-dehydrogenase: EXU30_10905.
* L-Serine <=> Hydroxypyruvate. L-Serine + Pyruvate <=> Hydroxypyruvate + L-Alanine (R00585, EC 2.6.1.51). Catalysed by alanine-glyoxylate transaminase / serine-glyoxylate transaminase / serine-pyruvate transaminase: EXU30_12875.
* L-Serine <=> Glycine. L-Serine + Glyoxylate <=> Hydroxypyruvate + Glycine (R00588, EC 2.6.1.45). Catalysed by alanine-glyoxylate transaminase / serine-glyoxylate transaminase / serine-pyruvate transaminase: EXU30_12875.
* L-Serine <=> D-Serine (R00589, EC 5.1.1.10). Catalysed by amino-acid racemase: EXU30_18450.
* L-Serine => L-Tryptophan. L-Serine + Indoleglycerol phosphate <=> L-Tryptophan + D-Glyceraldehyde 3-phosphate + H2O (R02722, EC 4.2.1.20). Catalysed by tryptophan synthase alpha chain: EXU30_02480; tryptophan synthase beta chain: trpB (EXU30_02475).
* D-Glycerate <=> Hydroxypyruvate. D-Glycerate + NAD+ <=> Hydroxypyruvate + NADH + H+ (R01388, EC 1.1.1.29). Catalysed by glycerate dehydrogenase: EXU30_05755.
* D-Glycerate => 2-Phospho-D-glycerate. D-Glycerate + ATP <=> 2-Phospho-D-glycerate + ADP (R08572, EC 2.7.1.165). Catalysed by glycerate 2-kinase: EXU30_16695.
* 2-Phospho-D-glycerate <=> 3-Phospho-D-glycerate (R01518, EC 5.4.2.12). Catalysed by 2,3-bisphosphoglycerate-independent phosphoglycerate mutase: EXU30_10625.

[Modules complete in this genome]
* Serine biosynthesis, glycerate-3P => serine (M00020)
* Threonine biosynthesis, aspartate => homoserine => threonine (M00018)
* Glycine cleavage system (M00621)
